One subsystem of Minicystis-rosea (paromita98/RECONSTRUCTION-OF-GENOME-SCALE-METABOLIC-MODEL), a genome-scale metabolic model of Minicystis rosea: 7 reactions and 1 gene.

reaction | equation | compartment | EC | gene rule | PMID
chlorophyll chlorophyllidohydrolase | H2O + Chlorophyll a ⇌ 2 H+ + Phytol + Chlorophyllide | cytosol | 3.1.1.14 | NZ_CP016211_1_1851941_1852804 | -
chlorophyll chlorophyllidohydrolase | H2O + Chlorophyll b ⇌ Phytol + Chlorophyllide b | cytosol | 3.1.1.14 | NZ_CP016211_1_1851941_1852804 | -
pheophorbide-a hydrolase (decarboxylating) | H2O + Pheophorbide a ⇌ CO2 + Methanol + Pyropheophorbide a | cytosol | 3.1.1.82 | - | -
pheophorbide-a hydrolase | H2O + Pheophorbide a ⇌ Methanol + C-132-Carboxypyropheophorbide a | cytosol | 3.1.1.82 | - | -
R08976 | C-132-Carboxypyropheophorbide a → CO2 + Pyropheophorbide a | cytosol | 3.1.1.82 | - | -
pheophorbide-a,NADPH:oxygen oxidoreductase (biladiene-forming) | H+ + O2 + NADPH + Pheophorbide a ⇌ NADP + Red chlorophyll catabolite | cytosol | 1.14.15.17, 1.14.12.20 | - | -
primary fluorescent chlorophyll catabolite:NADP+ oxidoreductase | NADPH + Red chlorophyll catabolite → NADP + (82R,12S,13S)-12-(2-carboxyethyl)-3-ethyl-1-formyl-82-(methoxycarbonyl)-2,7,13,17-tetramethyl-18-vinyl-12,13-dihydro-8,10-ethanobilene-b-81,19(16H)-dione | cytosol | 1.3.7.12, 1.3.1.80 | - | -

Subsystem: chlorophyll a degradation I